Other glycan degradation - Flammeovirga sp. MY04
KEGG pathway flm00511
Organism: Flammeovirga sp. MY04 (Prokaryotes > Bacteria > Bacteroidota > Flammeovirga)
The steps and any description are KEGG's general ones. This genome's genes are matched to them by orthology.
Class: Metabolism > Glycan biosynthesis and metabolism

## Genes
- MY04_0056: DUF4982 domain-containing protein [K01190; EC 3.2.1.23]
- MY04_1468: DUF4981 domain-containing protein [K01190; EC 3.2.1.23]
- MY04_1471: DUF4981 domain-containing protein [K01190; EC 3.2.1.23]
- MY04_4070: DUF4981 domain-containing protein [K01190; EC 3.2.1.23]
- MY04_4080: DUF4982 domain-containing protein [K01190; EC 3.2.1.23]
- MY04_4097: DUF4982 domain-containing protein [K01190; EC 3.2.1.23]
- MY04_4108: glycoside hydrolase family 2 [K01190; EC 3.2.1.23]
- MY04_4215: DUF4982 domain-containing protein [K01190; EC 3.2.1.23]
- MY04_4219: glycoside hydrolase family 2 protein [K01190; EC 3.2.1.23]
- MY04_4244: DUF4982 domain-containing protein [K01190; EC 3.2.1.23]
- MY04_4246: DUF4982 domain-containing protein [K01190; EC 3.2.1.23]
- MY04_4272: glycoside hydrolase family 2 protein [K01190; EC 3.2.1.23]
- MY04_4577: DUF4982 domain-containing protein [K01190; EC 3.2.1.23]
- MY04_4626: beta-galactosidase [K01190; EC 3.2.1.23]
- MY04_4692: DUF4981 domain-containing protein [K01190; EC 3.2.1.23]
- MY04_5036: DUF4981 domain-containing protein [K01190; EC 3.2.1.23]
- MY04_5062: glycoside hydrolase family 2 protein [K01190; EC 3.2.1.23]
- MY04_5067: DUF4981 domain-containing protein [K01190; EC 3.2.1.23]
- MY04_5113: DUF4982 domain-containing protein [K01190; EC 3.2.1.23]
- MY04_5120: glycoside hydrolase family 2 protein [K01190; EC 3.2.1.23]
- MY04_5131: DUF4981 domain-containing protein [K01190; EC 3.2.1.23]
- MY04_5132: DUF4982 domain-containing protein [K01190; EC 3.2.1.23]
- MY04_5140: DUF4981 domain-containing protein [K01190; EC 3.2.1.23]
- MY04_5516: glycoside hydrolase family 2 protein [K01190; EC 3.2.1.23]
- MY04_0450: family 20 glycosylhydrolase [K12373; EC 3.2.1.52]
- MY04_0976: beta-N-acetylhexosaminidase [K12373; EC 3.2.1.52]
- MY04_5484: family 20 glycosylhydrolase [K12373; EC 3.2.1.52]
- MY04_1191: alpha-mannosidase [K01191; EC 3.2.1.24]
- MY04_2509: hypothetical protein [K01191; EC 3.2.1.24]
- MY04_0167: beta-galactosidase [K01192; EC 3.2.1.25]
- MY04_0562: glycoside hydrolase family 2 protein [K01192; EC 3.2.1.25]
- MY04_4181: glycoside hydrolase family 2 protein [K01192; EC 3.2.1.25]
- MY04_2590: alpha-L-fucosidase [K01206; EC 3.2.1.51]
- MY04_4078: alpha-L-fucosidase [K01206; EC 3.2.1.51]
- MY04_4201: alpha-L-fucosidase [K01206; EC 3.2.1.51]
- MY04_4225: alpha-L-fucosidase [K01206; EC 3.2.1.51]
- MY04_4377: alpha-L-fucosidase [K01206; EC 3.2.1.51]
- MY04_4387: alpha-L-fucosidase [K01206; EC 3.2.1.51]
- MY04_4554: alpha-L-fucosidase [K01206; EC 3.2.1.51]
- MY04_4625: alpha-L-fucosidase [K01206; EC 3.2.1.51]
- MY04_5373: hypothetical protein [K01206; EC 3.2.1.51]
- MY04_5117: glycoside hydrolase family 95 protein [K15923; EC 3.2.1.51]
- MY04_0974: N(4)-(beta-N-acetylglucosaminyl)-L-asparaginase [K01444; EC 3.5.1.26]
- MY04_2700: glycoside hydrolase family 30 protein [K01201; EC 3.2.1.45]
- MY04_2701: glucosylceramidase [K01201; EC 3.2.1.45]
- MY04_3822: hypothetical protein [K01201; EC 3.2.1.45]
